Bacteriochlorophyll biosynthesis in Palleronia sediminis

Class: Porphyrin-containing compound metabolism. Proteins placed by automatic annotation (unreviewed entries).

Member: magnesium chelatase (EC 6.6.1.1). Genes: bchI (E2L08_15115, A0A4R5ZVY6)
  protoporphyrin IX + Mg(2+) + ATP + H2O = Mg-protoporphyrin IX + ADP + phosphate + 3 H(+) [RHEA:13961]
Other members. Genes: bchZ (E2L08_05170, A0A4R6AC07), bchY (E2L08_05165, A0A4R6ACG5)
